Organism: Pseudomonas corrugata. Proteins placed by automatic annotation (unreviewed entries).

Sub-pathway: KDO(2)-lipid A from CMP-3-deoxy-D-manno-octulosonate and lipid IV(A)
Step 3 of 4: Kdo2-lipid IVA acyltransferase (EC 2.3.1.241). Genes: lpxL (ALQ77_04763, A0A3M3E2A5)
  an alpha-Kdo-(2->4)-alpha-Kdo-(2->6)-lipid IVA + a fatty acyl-[ACP] = an alpha-Kdo-(2->4)-alpha-Kdo-(2->6)-(acyl)-lipid IVA + holo-[ACP] [RHEA:69396]

Not placed at a step:
Other members. Genes: acpP (ALQ77_03146, A0A3M3DX65)

Pathway: KDO(2)-lipid A biosynthesis (glycolipid biosynthesis) in Pseudomonas corrugata.
